Organism: Oryza sativa ssp. japonica
Source: MapMan bin assignment (PLAZA 5.0)

Genes assigned to this bin (1):
- LOC4341636 (PX domain-containing protein EREL1)

MapMan bin: Vesicle trafficking > post-Golgi trafficking > vesicle tethering > RAB5-RAB7-dependent pathway > RAB5 canonical effector (EREX)
Identifier: 22.3.4.5.3
Parent bin: Vesicle trafficking > post-Golgi trafficking > vesicle tethering > RAB5-RAB7-dependent pathway
